L-arginine degradation via ADI pathway in Mycobacterium riyadhense

Class: Amino-acid degradation. Proteins placed by automatic annotation (unreviewed entries).

Sub-pathway: carbamoyl phosphate from L-arginine
Step 1 of 2: arginine deiminase (EC 3.5.3.6). Genes: arcA (AWC22_05985, A0A1X2B7P9)
  L-arginine + H2O = L-citrulline + NH4(+) [RHEA:19597]
